Organism: Phyllostachys edulis
Source: MapMan bin assignment (PLAZA 5.0)

Genes assigned to this bin (1):
- PH02Gene07031

MapMan bin: Cell wall organisation > cellulose > cellulose synthase complex (CSC) > CSC trafficking > regulatory protein (PATROL1)
Identifier: 21.1.1.3.2
Parent bin: Cell wall organisation > cellulose > cellulose synthase complex (CSC) > CSC trafficking
